Organism: Castor canadensis. Proteins placed by automatic annotation (unreviewed entries).

Member: 4-hydroxybenzoate polyprenyltransferase (EC 2.5.1.39). Genes: Ubiad1 (A0A8B7UXI2)
  menadiol + (2E,6E,10E)-geranylgeranyl diphosphate = menaquinol-4 + diphosphate [RHEA:74083]
  all-trans-decaprenyl diphosphate + 4-hydroxybenzoate = 4-hydroxy-3-(all-trans-decaprenyl)benzoate + diphosphate [RHEA:44564]

Pathway: menaquinone biosynthesis (quinol/quinone metabolism) in Castor canadensis.
